Organism: Spirodela polyrhiza
Source: MapMan bin assignment (PLAZA 5.0)

Genes assigned to this bin (1):
- Spipo23G0018000

MapMan bin: External stimuli response > salinity > SOS (Salt Overly Sensitive) signalling pathway > regulatory factor (SOS5)
Identifier: 26.6.1.4
Parent bin: External stimuli response > salinity > SOS (Salt Overly Sensitive) signalling pathway
